Xyloglucan biosynthesis in Eucalyptus grandis

Organism: Eucalyptus grandis. PlantSEED functional roles with their genes and reactions; genes were assigned by protein similarity to curated Arabidopsis enzymes.

Galactoside 2-alpha-L-fucosyltransferase (EC 2.4.1.69)
  genes: Eucgr.B03204.1, Eucgr.B00531.1
  GUANOSINE_DIPHOSPHATE_FUCOSE + Xyloglucans-Galactose-23 <=> GDP + H+ + XLFG-Xyloglucans

Class: Cell wall

MetaCyc pathways covered: xyloglucan biosynthesis